Glycine, serine, alanine, and threonine metabolism in Leptospira biflexa serovar Patoc strain Patoc 1 Paris
Subsystem of EMBL GEMs Leptospira biflexa serovar Patoc strain Patoc 1 Paris, a genome-scale metabolic model of Leptospira biflexa serovar Patoc strain Patoc 1 Paris. It holds 3 reactions and 3 genes.
The model file names no subsystems; reactions are grouped by the subsystem or pathway that their identifiers have in BiGG, VMH, KEGG or MetaCyc, so a group may be only a fragment of its pathway.

1. Glycine C acetyltransferase  irreversible (GLYATi), EC 2.3.1.37
   L-2-Amino-3-oxobutanoate + CoA -> Acetyl-CoA + Glycine  (cytosol)
   Genes: WP_012387741.1

2. HSDx, EC 1.1.1.3
   L-Homoserine + NAD+ <-> L-Aspartate 4-semialdehyde + H+ + NADH  (cytosol)
   Genes: WP_012387101.1

3. Threonine aldolase (THRAi), EC 4.1.2.5
   L-Threonine -> Acetaldehyde + Glycine  (cytosol)
   Genes: WP_012388012.1

Genes: WP_012387741.1, WP_012387101.1, WP_012388012.1